Prostaglandin biosynthesis in Kryptolebias marmoratus

Class: Lipid metabolism. Proteins placed by automatic annotation (unreviewed entries).

Member: prostaglandin-E synthase (EC 5.3.99.3). Genes: ENSKMAG00000003847.1 (A0A3Q2ZPP9)
  prostaglandin H2 = prostaglandin E2 [RHEA:12893]
  prostaglandin H2 = (12S)-hydroxy-(5Z,8E,10E)-heptadecatrienoate + malonaldehyde [RHEA:48644]
Member. Genes: ENSKMAG00000008235.1 (A0A3Q3AI40), ENSKMAG00000012996.1 (A0A3Q3B0M1)
  (9Z,12Z)-octadecadienoate + AH2 + O2 = (13S)-hydroxy-(9Z,11E)-octadecadienoate + A + H2O [RHEA:75451]
  (9Z,12Z)-octadecadienoate + AH2 + O2 = (13R)-hydroxy-(9Z,11E)-octadecadienoate + A + H2O [RHEA:75455]
  (9Z,12Z)-octadecadienoate + AH2 + O2 = (9R)-hydroxy-(10E,12Z)-octadecadienoate + A + H2O [RHEA:75447]
  (9Z,12Z)-octadecadienoate + AH2 + O2 = (9S)-hydroxy-(10E,12Z)-octadecadienoate + A + H2O [RHEA:75459]
Member. Genes: ENSKMAG00000011446.1 (A0A3Q3AGQ4)
  (9Z,12Z)-octadecadienoate + AH2 + O2 = (9S)-hydroxy-(10E,12Z)-octadecadienoate + A + H2O [RHEA:75459]
  (9Z,12Z)-octadecadienoate + AH2 + O2 = (9R)-hydroxy-(10E,12Z)-octadecadienoate + A + H2O [RHEA:75447]
  (9Z,12Z)-octadecadienoate + AH2 + O2 = (13S)-hydroxy-(9Z,11E)-octadecadienoate + A + H2O [RHEA:75451]
  (9Z,12Z)-octadecadienoate + AH2 + O2 = (13R)-hydroxy-(9Z,11E)-octadecadienoate + A + H2O [RHEA:75455]
